Organism: Heliorestis convoluta. Proteins placed by automatic annotation (unreviewed entries).

Sub-pathway: 2-hydroxy-3-oxobutyl phosphate from D-ribulose 5-phosphate
Step 1 of 1: 3,4-dihydroxy-2-butanone-4-phosphate synthase (EC 4.1.99.12); GTP cyclohydrolase II (EC 3.5.4.25). Genes: ribBA (FTV88_1891, A0A5Q2N2C0)
  D-ribulose 5-phosphate = (2S)-2-hydroxy-3-oxobutyl phosphate + formate + H(+) [RHEA:18457]
  GTP + 4 H2O = 2,5-diamino-6-hydroxy-4-(5-phosphoribosylamino)-pyrimidine + formate + 2 phosphate + 3 H(+) [RHEA:23704]

Sub-pathway: 5-amino-6-(D-ribitylamino)uracil from GTP
Step 2 of 4: diaminohydroxyphosphoribosylaminopyrimidine deaminase (EC 3.5.4.26); 5-amino-6-(5-phosphoribosylamino)uracil reductase (EC 1.1.1.193). Genes: ribD (FTV88_1889, A0A5Q2MZ81)
  2,5-diamino-6-hydroxy-4-(5-phosphoribosylamino)-pyrimidine + H2O + H(+) = 5-amino-6-(5-phospho-D-ribosylamino)uracil + NH4(+) [RHEA:21868]
  5-amino-6-(5-phospho-D-ribitylamino)uracil + NADP(+) = 5-amino-6-(5-phospho-D-ribosylamino)uracil + NADPH + H(+) [RHEA:17845]

Sub-pathway: riboflavin from 2-hydroxy-3-oxobutyl phosphate and 5-amino-6-(D-ribitylamino)uracil
Step 1 of 2: 6,7-dimethyl-8-ribityllumazine synthase (EC 2.5.1.78). Genes: ribH (FTV88_1892, A0A5Q2N6U1)
  (2S)-2-hydroxy-3-oxobutyl phosphate + 5-amino-6-(D-ribitylamino)uracil = 6,7-dimethyl-8-(1-D-ribityl)lumazine + phosphate + 2 H2O + H(+) [RHEA:26152]

Pathway: riboflavin biosynthesis (cofactor biosynthesis) in Heliorestis convoluta.
